RNA processing > RNA modification > N6-threonylcarbamoylation > KEOPS/EKC threonylcarbamoyl-AMP synthase complex > component PCC1
Beta vulgaris, MapMan bin assignment (PLAZA 5.0)

Identifier: 16.5.2.2.4
Parent bin: RNA processing > RNA modification > N6-threonylcarbamoylation > KEOPS/EKC threonylcarbamoyl-AMP synthase complex

Genes assigned to this bin (1):
- EL10Ac3g05270
